DNA replication - Trametes versicolor
KEGG pathway tvs03030
Organism: Trametes versicolor (Eukaryotes > Fungi > Basidiomycetes > Agaricomycetes)
The steps and any description are KEGG's general ones. This genome's genes are matched to them by orthology.
Only part of this genome's gene assignments is listed here.
Class: Genetic Information Processing > Replication and repair

A complex network of interacting proteins and enzymes is required for DNA replication. Generally, DNA replication follows a multistep enzymatic pathway. At the DNA replication fork, a DNA helicase (DnaB or MCM complex) precedes the DNA synthetic machinery and unwinds the duplex parental DNA in cooperation with the SSB or RPA. On the leading strand, replication occurs continuously in a 5 to 3 direction, whereas on the lagging strand, DNA replication occurs discontinuously by synthesis and joining of short Okazaki fragments. In prokaryotes, the leading strand replication apparatus consists of a DNA polymerase (pol III core), a sliding clamp (beta), and a clamp loader (gamma delta complex). The DNA primase (DnaG) is needed to form RNA primers. Normally, during replication of the lagging-strand DNA template, an RNA primer is removed either by an RNase H or by the 5 to 3 exonuclease activity of DNA pol I, and the DNA ligase joins the Okazaki fragments. In eukaryotes, three DNA polymerases (alpha, delta, and epsilon) have been identified. DNA primase forms a permanent complex with DNA polymerase alpha. PCNA and RFC function as a clamp and a clamp loader. FEN 1 and RNase H1 remove the RNA from the Okazaki fragments and DNA ligase I joins the DNA.

Genes
TRAVEDRAFT_41957: ATP dependent DNA helicase [K02209; EC 5.6.2.3]
TRAVEDRAFT_145482: MCM-domain-containing protein [K02210; EC 5.6.2.3]
TRAVEDRAFT_174295: MCM-domain-containing protein [K02212; EC 5.6.2.3]
TRAVEDRAFT_58647: DNA-directed DNA polymerase alpha catalytic subunit POL1 [K02320; EC 2.7.7.7]
TRAVEDRAFT_36686: DNA polymerase alpha subunit B [K02321]
TRAVEDRAFT_59949: DUF1744-domain-containing protein [K02324; EC 2.7.7.7]
TRAVEDRAFT_44844: epsilon DNA polymerase [K02325; EC 2.7.7.7]
TRAVEDRAFT_53064: uncharacterized protein [K02326; EC 2.7.7.7]
TRAVEDRAFT_37590: delta DNA polymerase [K02327; EC 2.7.7.7]
TRAVEDRAFT_165502: DNA-directed DNA polymerase delta subunit POL31 [K02328]
TRAVEDRAFT_161310: MCM-domain-containing protein [K02540; EC 5.6.2.3]
TRAVEDRAFT_25660: ATP dependent DNA helicase [K02541; EC 5.6.2.3]
TRAVEDRAFT_163045: MCM-domain-containing protein [K02542; EC 5.6.2.3]
TRAVEDRAFT_172548: prim-pol domain-containing protein [K02684; EC 2.7.7.102]
TRAVEDRAFT_57390: DNA primase large subunit [K02685]
TRAVEDRAFT_156671: uncharacterized protein [K03469; EC 3.1.26.4]
TRAVEDRAFT_73606: ribonuclease H-like protein [K03469; EC 3.1.26.4]
TRAVEDRAFT_85497: ribonuclease H-like protein [K03469; EC 3.1.26.4]
TRAVEDRAFT_44661: uncharacterized protein [K03504]
TRAVEDRAFT_71842: uncharacterized protein [K03505]
TRAVEDRAFT_122509: uncharacterized protein [K03506; EC 2.7.7.7]
TRAVEDRAFT_60413: PIN domain-like protein [K04799; EC 3.1.-.-]
TRAVEDRAFT_71384: PIN domain-like protein [K04799; EC 3.1.-.-]
TRAVEDRAFT_175325: proliferating cell nuclear antigen [K04802]
TRAVEDRAFT_77681: proliferating cell nuclear antigen [K04802]
TRAVEDRAFT_27847: replication factor-a protein [K07466]
TRAVEDRAFT_145653: replication protein A subunit RPA32 [K10739]
TRAVEDRAFT_60456: replication factor A protein 3 [K10740]
TRAVEDRAFT_129037: Dna2-domain-containing protein [K10742; EC 5.6.2.3, 3.1.-.-]
TRAVEDRAFT_114718: uncharacterized protein [K10744]
TRAVEDRAFT_139674: ATP-dependent DNA ligase [K10747; EC 6.5.1.1, 6.5.1.6, 6.5.1.7]
TRAVEDRAFT_70355: DNA replication factor C large subunit [K10754]
TRAVEDRAFT_165448: replication factor C [K10755]
TRAVEDRAFT_55182: P-loop containing nucleoside triphosphate hydrolase protein [K10755]
TRAVEDRAFT_168084: P-loop containing nucleoside triphosphate hydrolase protein [K10756]
TRAVEDRAFT_72517: P-loop containing nucleoside triphosphate hydrolase protein [K10756]
